AGORA2 Bifidobacterium adolescentis ERR2230053: Arginine and proline metabolism
Organism: Bifidobacterium adolescentis ERR2230053
14 reactions and 20 genes.

1. 5-deoxyadenosine nuclosidase
   5-Deoxyadenosine + H2O => 5-deoxyribose + Adenine  (cytosol)

2. Trans-aconitate methyltransferase, EC 2.1.1.144
   trans-Aconitate + S-Adenosyl-L-methionine => E-3-carboxy-2-pentenedioate 6-methyl ester + S-Adenosyl-L-homocysteine  (cytosol)
   Genes: ERR2230053.contigs.RAST.CDS.287

3. acetylornithine transaminase, EC 2.6.1.11
   N(2)-acetyl-L-ornithine + 2-Oxoglutarate <=> 2-acetamido-5-oxopentanoate + L-glutamate  (cytosol)
   Genes: ERR2230053.contigs.RAST.CDS.628 or ERR2230053.contigs.RAST.CDS.2379

4. glutamate 5-kinase, EC 2.7.2.11
   ATP + L-glutamate => ADP + L-Glutamate 5-phosphate  (cytosol)
   Genes: ERR2230053.contigs.RAST.CDS.3207

5. Glutamate-5-semialdehyde dehydrogenase, reversible, EC 1.2.1.41
   L-Glutamate 5-phosphate + H+ + NADPH <=> L-Glutamate 5-semialdehyde + NADP+ + phosphate  (cytosol)
   Genes: ERR2230053.contigs.RAST.CDS.1162 or ERR2230053.contigs.RAST.CDS.2357

6. ornithine transacetylase, EC 2.3.1.35
   N(2)-acetyl-L-ornithine + L-glutamate <=> N-acetyl-L-glutamate(2-) + Ornithine  (cytosol)
   Genes: ERR2230053.contigs.RAST.CDS.2381 or ERR2230053.contigs.RAST.CDS.669 or ERR2230053.contigs.RAST.CDS.630

7. acetylglutamate kinase, EC 2.7.2.8
   N-acetyl-L-glutamate(2-) + ATP => N-acetyl-L-gamma-glutamyl phosphate(3-) + ADP  (cytosol)
   Genes: ERR2230053.contigs.RAST.CDS.2380 or ERR2230053.contigs.RAST.CDS.629

8. Adenosylmethionine Decarboxylase, EC 4.1.1.50
   S-Adenosyl-L-methionine + H+ => S-Adenosylmethioninamine + CO2  (cytosol)

9. allophanate hydrolase, EC 3.5.1.54
   Allophanate + H2O + 3 H+ => 2 CO2 + 2 Ammonium  (cytosol)
   Genes: ERR2230053.contigs.RAST.CDS.3396 and ERR2230053.contigs.RAST.CDS.3396

10. L-Erythro-4-Hydroxyglutamate:2-Oxoglutarate Aminotransferase, EC 2.6.1.1
   2-Oxoglutarate + erythro-4-hydroxy-L-glutamate(1-) => 4-hydroxy-2-oxoglutarate(2-) + L-glutamate  (cytosol)
   Genes: ERR2230053.contigs.RAST.CDS.3206 or ERR2230053.contigs.RAST.CDS.1602 or ERR2230053.contigs.RAST.CDS.3260 or ERR2230053.contigs.RAST.CDS.1232 or ERR2230053.contigs.RAST.CDS.153

11. methylthioadenosine nucleosidase, EC 3.2.2.16
   5-Methylthioadenosine + H2O => 5-Methylthio-D-ribose + Adenine  (cytosol)
   Genes: (ERR2230053.contigs.RAST.CDS.3175 or ERR2230053.contigs.RAST.CDS.977) and (ERR2230053.contigs.RAST.CDS.977 or ERR2230053.contigs.RAST.CDS.3175)

12. L-ProlineNADP+ 5-oxidoreductase, EC 1.5.1.2
   NADP+ + L-proline <=> 1-Pyrroline-5-carboxylate + 2 H+ + NADPH  (cytosol)
   Genes: ERR2230053.contigs.RAST.CDS.2829

13. L-ProlineNAD+ 5-Oxidoreductase, EC 1.5.1.2, 1.5.99.8
   NAD+ + L-proline => 1-Pyrroline-5-carboxylate + 2 H+ + NADH  (cytosol)
   Genes: ERR2230053.contigs.RAST.CDS.2829

14. urease, EC 3.5.1.5
   H2O + 2 H+ + Urea => CO2 + 2 Ammonium  (cytosol)

Genes: ERR2230053.contigs.RAST.CDS.2380, ERR2230053.contigs.RAST.CDS.629, ERR2230053.contigs.RAST.CDS.287, ERR2230053.contigs.RAST.CDS.628, ERR2230053.contigs.RAST.CDS.2379, ERR2230053.contigs.RAST.CDS.3396, ERR2230053.contigs.RAST.CDS.3206, ERR2230053.contigs.RAST.CDS.1602, ERR2230053.contigs.RAST.CDS.3260, ERR2230053.contigs.RAST.CDS.1232, ERR2230053.contigs.RAST.CDS.153, ERR2230053.contigs.RAST.CDS.1162, ERR2230053.contigs.RAST.CDS.2357, ERR2230053.contigs.RAST.CDS.3207, ERR2230053.contigs.RAST.CDS.3175, ERR2230053.contigs.RAST.CDS.977, ERR2230053.contigs.RAST.CDS.2381, ERR2230053.contigs.RAST.CDS.669, ERR2230053.contigs.RAST.CDS.630, ERR2230053.contigs.RAST.CDS.2829